Lipopolysaccharide biosynthesis - Leptotrichia hongkongensis
KEGG pathway lhg00540
Organism: Leptotrichia hongkongensis (Prokaryotes > Bacteria > Fusobacteriota > Leptotrichia)
Genes are placed on KEGG's reference pathway by orthology. The organism may not use every step.
Only part of this genome's gene assignments is listed here.
Class: Metabolism > Glycan biosynthesis and metabolism

Lipopolysaccharide (LPS) is the major component of the outer membrane of Gram-negative bacteria consisting of three domains: a hydrophobic anchor called lipid A, a non-repeating core oligosaccharide (OS) and a repetitive glycan polymer called O-antigen or O-polysaccharide (O-PS). The enzymes for the biosynthesis of lipid A are well conserved among Gram-negative bacterial species. The core OS connecting lipid A with O-antigen is divided into inner and outer parts. Five core types, K-12 and R1-R4, are identified in Escherichia coli, with the common inner part composed of Kdo (ketodeoxyoctulosonic acid) and Hep (heptose) residues and the outer part made of various sugar residues. O-antigen is the most variable part used for serotyping of pathogenic Escherichia coli, where about 170 types are known. All three domains are involved in toxicity, pathogenicity, antimicrobial resistance and other activities.

KDO2-lipid A biosynthesis, Raetz pathway, LpxL-LpxM type (module M00060, partly present)
(1) UDP-N-acetyl-alpha-D-glucosamine => UDP-3-O-(3-hydroxytetradecanoyl)-N-acetylglucosamine. (3R)-3-Hydroxytetradecanoyl-[acyl-carrier protein] + UDP-N-acetyl-alpha-D-glucosamine <=> Acyl-carrier protein + UDP-3-O-(3-hydroxytetradecanoyl)-N-acetylglucosamine (R04567, EC 2.3.1.129). Catalysed by UDP-N-acetylglucosamine acyltransferase: JMUB5056_1186.
(2) UDP-3-O-(3-hydroxytetradecanoyl)-N-acetylglucosamine => UDP-3-O-(3-hydroxytetradecanoyl)-D-glucosamine. UDP-3-O-(3-hydroxytetradecanoyl)-N-acetylglucosamine + H2O <=> UDP-3-O-(3-hydroxytetradecanoyl)-D-glucosamine + Acetate (R04587, EC 3.5.1.108). Catalysed by UDP-3-O-[3-hydroxymyristoyl] N-acetylglucosamine deacetylase: lpxC (JMUB5056_1188).
(3) UDP-3-O-(3-hydroxytetradecanoyl)-D-glucosamine => UDP-2,3-bis(3-hydroxytetradecanoyl)glucosamine. UDP-3-O-(3-hydroxytetradecanoyl)-D-glucosamine + (3R)-3-Hydroxytetradecanoyl-[acyl-carrier protein] <=> UDP-2,3-bis(3-hydroxytetradecanoyl)glucosamine + Acyl-carrier protein (R04550, EC 2.3.1.191). Catalysed by UDP-3-O-[3-hydroxymyristoyl] glucosamine N-acyltransferase: JMUB5056_1888.
(4) UDP-2,3-bis(3-hydroxytetradecanoyl)glucosamine => Lipid X. UDP-2,3-bis(3-hydroxytetradecanoyl)glucosamine + H2O <=> UMP + Lipid X (R04549, EC 3.6.1.54). Catalysed by UDP-2,3-diacylglucosamine hydrolase: JMUB5056_1185.
(5) UDP-2,3-bis(3-hydroxytetradecanoyl)glucosamine + Lipid X => Lipid A disaccharide. UDP-2,3-bis(3-hydroxytetradecanoyl)glucosamine + Lipid X <=> UDP + Lipid A disaccharide (R04606, EC 2.4.1.182). Catalysed by lipid-A-disaccharide synthase: JMUB5056_1183.
(6) Lipid A disaccharide => 2,3,2'3'-Tetrakis(3-hydroxytetradecanoyl)-D-glucosaminyl-1,6-beta-D-glucosamine 1,4'-bisphosphate. ATP + Lipid A disaccharide <=> ADP + 2,3,2'3'-Tetrakis(3-hydroxytetradecanoyl)-D-glucosaminyl-1,6-beta-D-glucosamine 1,4'-bisphosphate (R04657, EC 2.7.1.130). Catalysed by tetraacyldisaccharide 4'-kinase: JMUB5056_0222.
(7) 2,3,2'3'-Tetrakis(3-hydroxytetradecanoyl)-D-glucosaminyl-1,6-beta-D-glucosamine 1,4'-bisphosphate => 3-Deoxy-D-manno-octulosonyl-lipid IV(A). Reaction R04658.
(8) 3-Deoxy-D-manno-octulosonyl-lipid IV(A) => KDO2-lipid IVA. Reaction R05074.
(9) KDO2-lipid IVA => Lauroyl-KDO2-lipid IV(A). Dodecanoyl-[acyl-carrier protein] + KDO2-lipid IVA <=> Lauroyl-KDO2-lipid IV(A) + Acyl-carrier protein (R05146, EC 2.3.1.241). Catalysed by Kdo2-lipid IVA lauroyltransferase/acyltransferase: JMUB5056_0670.
(10) Lauroyl-KDO2-lipid IV(A) => KDO2-lipid A. Reaction R05075.

Further reactions
- Octadecanoyl-[acyl-carrier protein] + H. pylori KDO2-lipid IVA <=> Stearoyl-KDO2-lipid IVA + Acyl-carrier protein (R12193, EC 2.3.1.-). Catalysed by Kdo2-lipid IVA lauroyltransferase/acyltransferase: JMUB5056_0670.

Other genes on the map
- JMUB5056_0017: glycosyl transferase family protein [K02843; EC 2.4.99.24]
